# RNA processing > RNA homeostasis > Exosome complex > EXO9 core complex > component RRP45

Organism: Manihot esculenta
Source: MapMan bin assignment (MapMan store resource 540)

Genes assigned to this bin (2):
- LOC110600194 (exosome complex component RRP45A)
- LOC110609623 (exosome complex component RRP45B)

Identifier: 16.4.2.1.5
Parent bin: RNA processing > RNA homeostasis > Exosome complex > EXO9 core complex
